MapMan bin: Secondary metabolism > phenolics > flavonoid biosynthesis > chalcones > chalcone synthase activity > regulatory substrate adaptor of SCF ubiquitin ligase (KFB-CHS)
Species: Oryza sativa ssp. indica
Database: MapMan bin assignment (PLAZA 5.0)
Identifier: 9.2.2.2.1.2
Parent bin: Secondary metabolism > phenolics > flavonoid biosynthesis > chalcones > chalcone synthase activity

Genes assigned to this bin (2):
- OsR498G0101846200.01
- OsR498G0203757400.01
